L-alanine degradation via transaminase pathway in Marchantia polymorpha subsp. ruderalis

Class: Amino-acid degradation. Proteins placed by automatic annotation (unreviewed entries).

Sub-pathway: pyruvate from L-alanine
Step 1 of 1: glycine transaminase (EC 2.6.1.4); alanine--glyoxylate transaminase (EC 2.6.1.44). Genes: AXG93_4689s1670 (A0A176WKI5)
  glycine + 2-oxoglutarate = glyoxylate + L-glutamate [RHEA:14089]
  glyoxylate + L-alanine = glycine + pyruvate [RHEA:24248]

Not placed at a step:
Other members. Genes: AXG93_4620s2190 (A0A176VX62), AXG93_1962s1810 (A0A176WFB1)
